Cysteine Metabolism in Tindallia californiensis APO
Subsystem of EMBL GEMs Tindallia californiensis APO, a genome-scale metabolic model of Tindallia californiensis APO. It holds 13 reactions and 14 genes.
The model file names no subsystems; reactions are grouped by the subsystem or pathway that their identifiers have in BiGG, VMH, KEGG or MetaCyc, so a group may be only a fragment of its pathway.

1. Alanyl aminopeptidase (cys-gly), EC 3.4.13.18
   Cys-Gly + H2O -> L-Cysteine + Glycine  (cytosol)
   Genes: WP_093311631.1 or WP_093313154.1

2. Cysteine synthase  Thiosulfate, EC 2.5.1.47, 2.5.1.49, 4.2.99.8
   O-Acetyl-L-serine + Reduced thioredoxin + Thiosulfate <-> Acetate + L-Cysteine + H+ + Sulfite + Oxidized thioredoxin  (cytosol)
   Genes: WP_093312693.1

3. Cysteine Desulfhydrase, EC 4.4.1.8
   L-Cysteine + H2O -> Hydrogen sulfide + Ammonium + Pyruvate  (cytosol)
   Genes: WP_093311502.1 or WP_093314739.1

4. Cysteine synthase, EC 2.5.1.65
   O-Acetyl-L-serine + Hydrogen sulfide -> Acetate + L-Cysteine + H+  (cytosol)
   Genes: WP_093309685.1 or WP_093312693.1

5. Cysteine desulfurase
   L-Cysteine -> L-Alanine + Sulfur  (cytosol)
   Genes: WP_093313154.1

6. Cysteine synthase, EC 2.5.1.47, 2.5.1.65
   O-Acetyl-L-serine + Hydrogen sulfide -> Acetate + L-Cysteine  (cytosol)
   Genes: WP_093312693.1

7. Sulfate adenyltransferase, EC 2.7.7.4
   ATP + GTP + H2O + Sulfate -> Adenosine 5'-phosphosulfate + GDP + Phosphate + Diphosphate  (cytosol)
   Genes: WP_093315534.1 or (WP_093310223.1 and WP_093313869.1)

8. Adenylyl-sulfate kinase, EC 2.7.1.25
   Adenosine 5'-phosphosulfate + ATP -> ADP + H+ + 3'-Phosphoadenylyl sulfate  (cytosol)

9. Phosphoadenylyl-sulfate reductase (thioredoxin), EC 1.8.4.8
   3'-Phosphoadenylyl sulfate + Reduced thioredoxin -> 2 H+ + Adenosine 3',5'-bisphosphate + Sulfite + Oxidized thioredoxin  (cytosol)
   Genes: WP_093314545.1

10. 3',5'-bisphosphate nucleotidase, EC 3.1.3.7
   H2O + Adenosine 3',5'-bisphosphate -> AMP + Phosphate  (cytosol)
   Genes: WP_093313309.1 or WP_093313863.1

11. Serine O-acetyltransferase, EC 2.3.1.30
   Acetyl-CoA + L-Serine <-> O-Acetyl-L-serine + CoA  (cytosol)
   Genes: WP_093310473.1

12. O-acetyl-L-serine sulfhydrylase, EC 2.5.1.47
   O-Acetyl-L-serine + Thiosulfate -> Acetate + S-Sulfo-L-cysteine  (cytosol)
   Genes: WP_093312693.1 or WP_093313475.1

13. S-sulfo-L-cysteine sulfite lyase
   2 Reduced glutathione + S-Sulfo-L-cysteine -> L-Cysteine + Oxidized glutathione + H+ + Sulfite  (cytosol)

Genes: WP_093312693.1, WP_093311631.1, WP_093313154.1, WP_093313309.1, WP_093313863.1, WP_093311502.1, WP_093314739.1, WP_093309685.1, WP_093314545.1, WP_093315534.1, WP_093310223.1, WP_093313869.1, WP_093310473.1, WP_093313475.1